Glutathione metabolism in Torulaspora globosa

Class: Sulfur metabolism. Proteins placed by automatic annotation (unreviewed entries).

Member: glutathione gamma-glutamate hydrolase (EC 3.4.19.13); gamma-glutamyltransferase (EC 2.3.2.2). Genes: HG537_0G03870 (A0A7H9I052)
  glutathione + H2O = L-cysteinylglycine + L-glutamate [RHEA:28807]
  an N-terminal (5-L-glutamyl)-[peptide] + an alpha-amino acid = 5-L-glutamyl amino acid + an N-terminal L-alpha-aminoacyl-[peptide] [RHEA:23904]
  an S-substituted glutathione + H2O = an S-substituted L-cysteinylglycine + L-glutamate [RHEA:59468]
Member: glutathione gamma-glutamate hydrolase (EC 3.4.19.13); gamma-glutamyltransferase (EC 2.3.2.2). Genes: HG536_0H03860 (A0A7G3ZNC4)
  glutathione + H2O = L-cysteinylglycine + L-glutamate [RHEA:28807]
  an S-substituted glutathione + H2O = an S-substituted L-cysteinylglycine + L-glutamate [RHEA:59468]
  an N-terminal (5-L-glutamyl)-[peptide] + an alpha-amino acid = 5-L-glutamyl amino acid + an N-terminal L-alpha-aminoacyl-[peptide] [RHEA:23904]
